Phosphatidylethanolamine biosynthesis in Pseudohaemophilus paraphrohaemolyticus

Class: Phospholipid metabolism. Proteins placed by automatic annotation (unreviewed entries).

Sub-pathway: phosphatidylethanolamine from CDP-diacylglycerol
Step 2 of 2: phosphatidylserine decarboxylase (EC 4.1.1.65). Genes: psd (DPV92_04730, A0A369ZVM8)
  a 1,2-diacyl-sn-glycero-3-phospho-L-serine + H(+) = a 1,2-diacyl-sn-glycero-3-phosphoethanolamine + CO2 [RHEA:20828]
